# PK24580.1 targets (part 1 of 2)

Organism: Cannabis sativa
Source: PlantRegMap
Method: promoter scan with the factor's binding motif, no further support

Genes with the motif in their promoter (4517):
PK03194.1 PK11597.1_3 PK14828.1 PK04440.3 PK03478.1_2 PK02657.2 PK09589.1_2 PK00087.1_3 PK06960.1_3 PK16770.1 PK11800.1 PK06365.1 PK07350.1_5 PK17408.1 PK01946.1_2 PK20412.1 PK06923.1_3 PK04876.2_2 PK14086.1_2 PK08039.1_2 PK10944.2 PK08039.1_3 PK16614.1_3 PK06995.2_2 PK29646.1
PK12074.1_2 PK13493.1 PK01122.2_3 PK07207.1_2 PK17726.1_8 PK24416.1_2 PK05648.1 PK09016.1_3 PK29499.1_2 PK12676.2_3 PK07314.1_3 PK09603.1_2 PK17802.1 PK10418.2 PK16050.1_3 PK05880.1_2 PK09506.2_4 PK23899.1 PK28920.1 PK08911.1_2 PK08935.4 PK17217.2 PK11704.1 PK09275.1_2 PK17322.1
PK13116.1 PK03635.1 PK24732.1_2 PK06290.2 PK13831.1_2 PK17432.1 PK27070.1_621 PK04161.1_2 PK11257.1 PK20849.2 PK14996.1 PK24921.1_2 PK00260.1_154 PK03600.2 PK22998.1_2 PK19527.1_2 PK14440.1_4 PK29587.1_2 PK15996.10 PK11507.1_3 PK02272.1 PK16701.2_2 PK07796.1_3 PK03330.1_2 PK03673.1_3
PK08407.1 PK13508.1_5 PK06916.1 PK01692.9 PK08756.1_2 PK04266.2_3 PK03044.2_2 PK03362.1_2 PK11492.1 PK00080.1_3 PK05381.1_4 PK09072.1_2 PK04091.1_2 PK28374.1 PK24732.1 PK01433.2_2 PK23493.1_8 PK07262.1_2 PK01915.3_3 PK07453.1 PK06515.3_3 PK17266.2_3 PK04201.1 PK03494.3_2 PK16462.2
PK16202.1 PK17992.1_3 PK16398.1_2 PK28317.1 PK08444.3 PK11352.1 PK10312.1 PK02691.3 PK15929.1_2 PK00114.1 PK26460.1 PK09845.1_6 PK02718.1_2 PK01873.1_2 PK20724.1 PK06661.1_2 PK28054.1 PK07900.2_3 PK16264.1_2 PK24139.1 PK11405.1 PK13205.1_3 PK15465.1 PK14023.1_2 PK15596.1_6
PK18288.1 PK13561.1_3 PK05133.1_5 PK12067.1 PK29849.1 PK27547.1_2 PK16895.2 PK21456.4 PK12959.1_2 PK09589.1 PK04774.1 PK09005.1 PK18189.1 PK05090.1 PK23777.2 PK00028.1_3 PK11176.1_2 PK22782.1_2 PK11460.2 PK05973.1 PK27218.1_3 PK10992.2_3 PK02122.1 PK19841.1_2 PK07900.3
PK17720.1 PK03113.1 PK00376.2 PK27286.1_2 PK19196.1_2 PK01969.1_2 PK07378.2 PK10855.1_2 PK16155.1_2 PK10106.1_2 PK13486.1 PK00279.1_2 PK09603.1_3 PK04796.1 PK00260.1_121 PK17989.1 PK09326.2_4 PK12857.1 PK05270.1_2 PK11831.2 PK26543.1 PK06614.4_186 PK26721.1 PK01915.3_2 PK18050.2
PK00260.1_123 PK05014.1_4 PK06188.1_3 PK12031.1 PK03432.3 PK27197.1 PK02292.1 PK21132.2_2 PK18957.1 PK01770.1_2 PK13443.1_2 PK18133.1 PK09795.1_2 PK21699.1_4 PK02271.1 PK09898.1 PK21865.1_2 PK23348.1 PK23860.1 PK22306.1_3 PK14512.1 PK09319.2 PK26241.1_3 PK04292.1 PK02970.1_3
PK24022.1 PK21591.1 PK10632.1_2 PK17016.1_2 PK07970.1 PK23089.1_3 PK20663.1_3 PK24030.1 PK21534.1_3 PK02151.1_2 PK07532.1_3 PK22649.1 PK03454.1_4 PK02083.4 PK13965.1 PK29833.1 PK26688.1 PK26530.1_2 PK20893.1 PK27070.1_408 PK21664.1 PK16239.1_2 PK25531.1 PK05832.1 PK18319.1
PK16028.2_2 PK02073.1_3 PK10571.3 PK25380.1 PK26836.1_2 PK13994.1 PK14129.1 PK00172.2 PK28775.1_2 PK23747.1_2 PK28830.1 PK14283.1_3 PK20087.1 PK10151.1_2 PK14147.1 PK03837.1_3 PK25463.1 PK02534.1 PK09530.1 PK01146.6 PK10249.1 PK14379.1_2 PK18840.1 PK18509.1_3 PK27662.2_2
PK21474.2 PK01590.2 PK24508.1_3 PK28186.1_2 PK20339.1 PK03727.1_2 PK01682.2 PK27070.1_59 PK01661.1 PK01751.1 PK19687.2 PK10407.1 PK00629.2_2 PK11043.2 PK29875.1 PK15962.2 PK01433.2 PK17038.1 PK09946.1 PK09494.1 PK09215.1_3 PK04660.1_2 PK10122.2_3 PK17619.3 PK27071.1
PK19476.1_2 PK00131.1_2 PK21560.2_2 PK10377.3_3 PK27785.1 PK01269.4_2 PK18077.1 PK16423.1_2 PK18570.1 PK23959.1_2 PK02578.2 PK21461.1 PK10052.4_2 PK17094.1_2 PK03817.1_4 PK29592.1 PK09228.2_2 PK29153.2 PK06554.1_2 PK22689.1 PK20642.2 PK19263.1 PK05843.4_2 PK10870.1 PK02677.2_84
PK11371.1 PK09425.1_2 PK06193.1_2 PK08656.1_2 PK02872.1_2 PK24921.1_3 PK25296.1_2 PK25889.1 PK06908.1 PK12508.1 PK06579.1 PK06495.1 PK11075.1 PK02998.2_3 PK20326.1_2 PK14695.1 PK20384.1 PK15705.1 PK26695.1 PK24590.1 PK22739.1 PK19178.1 PK26271.1_2 PK13136.3 PK05325.1
PK03487.1_2 PK05128.1_3 PK17266.2 PK28079.1 PK00353.2_2 PK26234.1_4 PK17816.1 PK15311.1_3 PK25433.1 PK01146.3 PK25790.1 PK08945.1 PK03560.1 PK04111.2 PK23493.1_3 PK23970.1 PK20426.1 PK01316.1 PK06107.1_2 PK23668.1 PK20307.1_2 PK29527.1 PK22709.1 PK22870.1_3 PK17036.1
PK01477.1_2 PK20279.1 PK05499.1_2 PK28949.1_2 PK15564.1 PK12786.1 PK06661.1_3 PK16414.1 PK03654.1 PK08084.2_3 PK04182.1 PK26516.1 PK18377.1_2 PK04600.1 PK03978.1_6 PK24700.1_4 PK14089.1 PK16309.1 PK09330.1 PK28761.1_3 PK24096.1 PK22458.1_2 PK05094.3_3 PK16299.1_378 PK23804.1_4
PK27686.1 PK25059.1 PK09310.1 PK11370.1 PK16897.1_5 PK17268.1 PK18494.1_2 PK11402.1_2 PK22718.1_2 PK29587.1 PK20827.1_5 PK04256.1_2 PK11044.2 PK27696.1 PK25433.1_2 PK02169.2 PK17723.1_4 PK18703.1 PK03817.1_5 PK18682.1 PK04876.2 PK15434.1_2 PK14127.1 PK15621.1 PK04090.1_2
PK12844.2 PK22445.1 PK25901.1_2 PK06825.2 PK07157.1 PK03905.2 PK13139.1_4 PK08140.1 PK13431.1_3 PK01960.1_2 PK14581.2 PK07946.2 PK05757.1 PK20656.1_3 PK16073.1_20 PK28812.1 PK14505.1 PK26537.1 PK08635.1_3 PK29688.1 PK10029.1 PK02182.1 PK22802.1_2 PK03390.1 PK10431.3
PK01127.1_2 PK12210.1_2 PK14000.1 PK29456.1_4 PK03101.1 PK21865.1 PK02151.2_2 PK26347.1 PK10657.1_2 PK28406.1 PK03058.3_3 PK10983.21 PK03654.1_2 PK13906.1_2 PK03874.1 PK14006.1 PK19507.1 PK17751.3 PK21219.1_7 PK07133.1 PK05385.2 PK28368.1 PK06917.1 PK10098.1_4 PK16299.1_374
PK02674.1_2 PK08671.2 PK19561.1 PK07017.1_2 PK05182.1_2 PK10130.1 PK12342.1_2 PK17668.1 PK25363.1_5 PK10617.1 PK17561.2_2 PK12090.1_2 PK05643.1_2 PK14843.1 PK01730.1_2 PK01450.1 PK03301.1 PK23522.2 PK22921.1 PK17636.1 PK10301.1_2 PK02472.1 PK00463.1 PK05014.1_3 PK27424.1
PK20902.1 PK27268.1 PK12748.1_2 PK23995.2 PK18202.1_3 PK19267.1 PK08082.1 PK11345.2 PK12000.1 PK12393.2_2 PK26996.1_3 PK01816.1_2 PK08151.1_6 PK25060.1 PK06086.1 PK29547.1 PK19730.1_2 PK04875.2_5 PK23544.1 PK19257.1_2 PK05413.1 PK14270.1_2 PK27199.1 PK06075.1_7 PK18969.1
PK25841.1 PK11906.1 PK01988.1 PK00803.1 PK14627.1 PK10460.2 PK20307.1 PK09335.1 PK01734.1_2 PK02479.1 PK04334.1 PK23531.1_2 PK27623.1 PK23348.1_3 PK16886.1_3 PK02140.1_2 PK27289.1 PK27070.1_117 PK00295.1 PK00065.3 PK18110.1 PK16360.1_4 PK07593.1 PK02212.2_3 PK12956.3
PK25892.1 PK11366.1 PK16894.1 PK29234.1_2 PK08935.3 PK22310.1 PK02535.4 PK20597.1_4 PK12131.4_2 PK17519.2_2 PK24421.1 PK20342.1_2 PK21756.1 PK01387.1_2 PK06290.1 PK21468.1_2 PK01455.1 PK16150.1 PK17698.1 PK23493.1_2 PK29648.1_3 PK13119.1 PK14963.1 PK29815.1 PK26754.1_2
PK00137.1 PK19804.1_3 PK11083.1 PK00018.4 PK22897.1_2 PK21034.1 PK14587.1_3 PK00911.3 PK21473.2 PK28399.1 PK11368.1_2 PK01719.1 PK26559.1 PK00303.1_2 PK13985.3_2 PK24832.1 PK06216.1_3 PK04799.1_3 PK07700.1_3 PK02424.1_3 PK20560.1 PK19999.1 PK27106.1_15 PK07690.1 PK06075.1_5
PK09991.1 PK25369.1 PK03235.1_4 PK25042.1_2 PK26011.1 PK17266.2_2 PK17545.1_4 PK09446.1_8 PK05117.1_3 PK25569.1 PK07499.1_3 PK07830.1 PK03405.1 PK22134.1 PK04256.1_5 PK29617.1_4 PK11502.3_2 PK12456.1 PK04432.1_2 PK11810.2 PK07852.2 PK29784.1 PK10945.1_2 PK03185.1_7 PK26837.1
PK06364.2_4 PK03571.1_3 PK02321.1 PK09948.3 PK01719.2 PK26898.1 PK10067.1 PK10983.5_21 PK28824.1 PK17369.9_10 PK10377.3_2 PK29499.1 PK28260.1_2 PK23616.1 PK21119.1_2 PK25517.1 PK09774.1 PK20063.1 PK17369.9_8 PK14398.2_2 PK14216.1_2 PK19173.3_31 PK11354.1 PK05936.1 PK05128.2_2
PK21525.1 PK27923.1 PK21327.1_2 PK17427.1_2 PK02199.1_2 PK07204.2 PK15279.2_3 PK10377.2_4 PK04014.1 PK14283.2_5 PK25130.2 PK21328.2 PK05843.3_2 PK10150.1_4 PK02161.1_2 PK20120.1 PK09888.1_2 PK25618.1_2 PK24658.1 PK27070.1_277 PK15483.1_2 PK04061.1_5 PK06069.2_2 PK09408.1_3 PK27443.1_2
PK09466.1 PK03044.2 PK27111.1 PK00048.3 PK12112.15_2 PK12151.2 PK19026.1_2 PK18611.2 PK02052.2_2 PK14840.1 PK04397.1_2 PK08456.3 PK25616.1_2 PK16887.1 PK05701.1 PK29766.1 PK17369.9_17 PK06691.1 PK16809.1_4 PK02021.1 PK04660.2 PK00876.2_2 PK14168.1 PK14153.1 PK09275.2_2
PK02987.2_238 PK05784.6 PK11118.1 PK16054.1 PK24555.1 PK07231.1_7 PK13980.2_2 PK16462.1_2 PK10433.3 PK22709.1_2 PK03978.3_2 PK17738.1_2 PK08153.3 PK23905.1 PK17145.2 PK16073.1_12 PK25218.1 PK01729.1 PK28171.1 PK05403.2_2 PK17369.1_72 PK16619.1 PK14700.4 PK12617.1 PK04229.3
PK25129.1_2 PK27195.2_2 PK13650.2_3 PK26075.1 PK09224.1 PK08538.1 PK01228.7 PK13693.1 PK20656.1_2 PK19337.1 PK15477.1 PK21475.1 PK19047.1 PK23352.1 PK07022.1_3 PK12663.1 PK16399.1_2 PK24619.1 PK07410.1 PK23554.1_2 PK15101.2 PK01320.7 PK15493.1 PK00799.1 PK09939.1_5
PK06284.1_3 PK02987.4_186 PK22475.2 PK02802.3_2 PK28227.2_2 PK16116.1_2 PK10213.2 PK06290.1_2 PK11631.1_2 PK01733.3_3 PK02677.1_69 PK04153.3 PK02083.3 PK11000.1 PK16073.1_23 PK05752.2 PK25596.1 PK04965.1_2 PK23654.1_2 PK13689.1_2 PK05297.1 PK21219.1_2 PK09240.1 PK06593.2_6 PK15482.1
PK22368.1 PK09326.3_4 PK13236.1_2 PK02759.1 PK06605.1_2 PK10213.1 PK19092.1 PK19178.1_2 PK28998.1 PK28096.1_2 PK14033.2 PK20974.1 PK02913.3 PK22149.1 PK14417.1 PK23472.1_4 PK04738.2 PK01960.2_3 PK28680.1_2 PK06284.1 PK06377.2 PK02677.2_43 PK06147.1 PK08620.2_2 PK20827.1_4
PK05186.1_2 PK01594.2 PK11545.1 PK11070.2_4 PK16220.1 PK24554.1 PK21570.2 PK03643.1 PK03189.1 PK20395.1_2 PK19759.1 PK14710.1 PK15554.1_3 PK04753.1 PK09664.2 PK07305.1_2 PK23267.1_2 PK01311.1_3 PK08940.1 PK05912.1_4 PK06378.1_2 PK24368.3 PK03261.1_4 PK00091.2_2 PK04485.1
PK25392.1 PK01203.1_6 PK10781.2_2 PK22423.1_2 PK21345.1_3 PK26322.1_2 PK15059.1_2 PK03049.1_2 PK16566.1_3 PK23493.1_4 PK02607.1 PK15912.1 PK13398.1_3 PK12849.1_2 PK20894.1_2 PK00733.1 PK09241.1 PK09648.1 PK25310.2_3 PK07554.1 PK06984.1 PK08414.1_3 PK10433.2_2 PK20403.1_2 PK09877.1_2
PK22985.1 PK28477.1 PK12001.1_3 PK07449.1_3 PK07709.3 PK17369.9_12 PK05476.4 PK19026.2_2 PK14760.1 PK14379.1 PK21000.1 PK20064.1 PK00700.1 PK22556.1_3 PK02354.1_2 PK06114.1_2 PK28783.1_3 PK11505.1_2 PK01094.1 PK06030.1 PK16604.1 PK13062.1 PK06929.3 PK22809.1 PK13136.18
PK20718.1 PK14748.1_3 PK07886.1 PK20894.1 PK25246.1 PK28837.1 PK12657.2_3 PK22243.1_2 PK01897.1 PK29525.1 PK14700.3 PK05381.2 PK05145.1 PK01146.3_2 PK26553.1 PK05014.1_2 PK25494.1_2 PK11584.1 PK17954.1 PK02546.2 PK03189.1_3 PK05094.7_2 PK17499.1_2 PK13036.2_2 PK05843.4_3
PK11645.1_2 PK09836.1_2 PK10465.2 PK00572.1_2 PK20536.1_2 PK02978.2 PK15787.1 PK03336.1_5 PK10029.1_3 PK01081.5_3 PK22389.1_2 PK02691.2 PK05323.1 PK00698.1_2 PK15419.1_2 PK09196.1 PK25587.1 PK01508.1 PK03100.2_6 PK26555.1_3 PK16639.1_3 PK16423.1_4 PK00659.1 PK18215.1_3 PK06134.1_2
PK11871.1 PK24021.1 PK28096.1 PK04061.2_4 PK14346.1 PK20212.1 PK03035.2 PK00877.2 PK00102.3 PK02534.1_3 PK20751.1 PK08911.1 PK09006.1 PK14256.1_2 PK17299.1_2 PK29314.1 PK14581.2_3 PK07017.1 PK18375.1 PK02981.2 PK08188.1_3 PK14682.2_2 PK12027.2 PK25528.1_2 PK05546.1_2
PK25380.1_2 PK00048.1_4 PK16205.1 PK13503.1_4 PK11709.1 PK18889.1_3 PK06284.1_4 PK13684.1_3 PK01429.3 PK00225.1 PK23016.1 PK15172.1 PK05486.1 PK11526.1_4 PK22731.1 PK02987.4_64 PK19188.2 PK16249.2 PK06521.2 PK21744.1 PK00133.1 PK16914.1_2 PK28259.1_2 PK07947.1 PK18324.1
PK11261.3_2 PK25630.1 PK02960.1 PK20938.1 PK01377.2_6 PK13943.1 PK01535.1_6 PK24359.1 PK01398.1 PK10821.1_3 PK24830.1 PK15323.1_4 PK29684.1 PK04199.1 PK13121.1_2 PK25595.1_3 PK16457.2_7 PK24066.1 PK15164.1_3 PK14495.1 PK17807.1_2 PK15221.1 PK28761.1 PK05145.1_2 PK27160.1
PK05185.1 PK09948.1 PK05814.1 PK05094.2_3 PK24913.1_2 PK09655.1_3 PK03171.1 PK18691.1 PK10300.6 PK14408.1 PK22729.2 PK27881.1 PK05969.2 PK24157.2 PK24508.1_2 PK11100.1_3 PK05153.1 PK03957.1_3 PK28975.1 PK13798.1 PK12131.4 PK13765.1_2 PK24617.1_2 PK27022.1 PK01993.2
PK15680.1_2 PK10836.14_3 PK09200.1 PK21345.1 PK29190.1 PK04603.1 PK20408.2 PK02304.1_3 PK01669.1_2 PK22729.1 PK15117.2 PK20109.1_3 PK09692.2 PK04246.1_2 PK03185.1_5 PK22510.1 PK15750.1 PK20392.1_2 PK17234.2 PK04940.1_2 PK02083.2 PK00592.1_3 PK10475.1 PK13887.1 PK09555.1
PK16625.1_2 PK21370.1_2 PK00130.1_3 PK28444.1 PK29011.1 PK01594.1 PK29699.1 PK23931.1 PK06342.3_3 PK01269.5 PK07286.1 PK02802.2_2 PK21611.1 PK09511.1 PK04492.3 PK29811.1_3 PK27070.1_162 PK03047.1 PK10486.1_2 PK29301.1 PK24495.2 PK01311.1_2 PK20386.1 PK04561.1 PK03097.1
PK29814.1_2 PK22529.3 PK09400.1 PK24558.1 PK16250.1_2 PK19310.1 PK21534.1_2 PK21293.1 PK17738.1 PK26756.1_3 PK09783.1 PK00976.1 PK08422.1_2 PK23791.1 PK25953.1 PK02576.1_3 PK02648.3 PK19419.1_2 PK01960.2_2 PK10073.30 PK18631.1 PK04266.2_2 PK01535.1_5 PK11107.1 PK00291.2
PK20130.1 PK03235.1_3 PK12769.2_2 PK24859.1 PK05186.1 PK26053.1 PK11056.3 PK12588.1 PK14431.1 PK17369.2_5 PK28968.1 PK03431.1_2 PK24762.1_2 PK01628.1 PK02674.1_4 PK15419.2 PK00390.2_2 PK27263.1_3 PK12657.2_5 PK11109.1_2 PK06013.2_2 PK02674.1 PK12849.1 PK17538.1 PK08992.1
PK02789.1_3 PK11949.6 PK26827.1_2 PK27763.1_2 PK25197.1 PK23383.2_2 PK13165.1_2 PK01301.2 PK13799.1_2 PK27070.1_505 PK04162.1_3 PK07407.1 PK06900.1 PK25828.1_3 PK17266.1 PK20187.1 PK17678.1 PK02186.1 PK14283.2 PK21864.5_2 PK11014.1_2 PK12027.2_2 PK14590.1 PK05153.1_2 PK21684.1_3
PK23089.1 PK26913.1_3 PK29005.1 PK13334.1_3 PK10809.1 PK21788.1_7 PK08197.2 PK00074.1_2 PK25366.1 PK09067.1_2 PK19002.1_2 PK17439.1 PK15272.1_3 PK28395.1 PK25154.1 PK15665.1 PK13062.1_2 PK11340.2 PK22837.1_2 PK24372.1 PK01816.1 PK17369.9_14 PK25149.1_4 PK18215.1_2 PK08901.1
PK03869.2 PK14756.4_4 PK23595.1_3 PK12983.1 PK27070.1_551 PK15005.1 PK22625.1 PK00495.1 PK25892.1_4 PK23292.1 PK19314.1 PK25144.1 PK21011.2 PK13861.1 PK02989.1_2 PK28696.1_2 PK15202.1_2 PK01950.1 PK12191.1 PK17306.1 PK08027.3_2 PK16486.1_6 PK00204.1 PK04253.2 PK07920.1
PK20342.1_5 PK26090.1 PK23863.1_2 PK08506.1_2 PK05572.6_2 PK08066.1_4 PK00130.1 PK21363.1 PK08381.2 PK03744.4 PK25248.1_2 PK22692.1_2 PK19686.1_3 PK28148.1 PK07708.1 PK25897.1_2 PK04455.3_2 PK21733.1 PK09570.1 PK23995.2_2 PK27616.1_2 PK18884.2 PK22556.1_4 PK10319.1_3 PK02282.3
PK26596.1 PK25494.1_4 PK26236.1 PK23999.1 PK13799.2_2 PK08470.1 PK02382.1 PK27599.1 PK03214.2 PK04897.2_2 PK07419.1_2 PK06176.1 PK04162.1_2 PK15612.1 PK15786.1 PK10276.1 PK00032.2_2 PK07774.1 PK25512.1_2 PK00390.1 PK01973.1_2 PK25118.1 PK15327.1 PK10903.2 PK00258.1
PK27383.1_2 PK17604.1 PK21570.3 PK29875.1_2 PK23232.2 PK07350.2 PK27921.1 PK13887.1_2 PK20408.1_3 PK28446.1 PK17369.3 PK15521.1 PK05224.1 PK12020.1_5 PK14065.1 PK27750.1_2 PK01972.4_4 PK07040.1_14 PK13448.1 PK24674.1_4 PK20139.1_2 PK02834.2 PK07713.1 PK14393.3_2 PK02987.2_46
PK25501.1_2 PK17560.5 PK27080.1 PK08144.3 PK21885.1_2 PK15472.1_2 PK17819.1 PK28741.1 PK18657.1 PK22894.1 PK10784.2 PK08448.1_3 PK29306.1 PK09335.2_2 PK05703.1 PK25475.1 PK03849.1 PK11631.1 PK26618.1_3 PK11339.1 PK11529.1 PK26625.1 PK25646.1_2 PK29544.1 PK08805.1_2
PK16897.2 PK00945.1 PK14620.1 PK01044.1_2 PK18873.1_3 PK11070.1_3 PK11503.1 PK01330.1 PK22458.2_3 PK10029.1_2 PK14665.7 PK15608.1_2 PK29204.1 PK14050.2 PK22998.1 PK21170.2_2 PK07706.3_4 PK01618.6 PK09441.1_2 PK04153.2 PK25573.1 PK22178.1_3 PK02998.2 PK21132.1_2 PK24730.1
PK08157.2 PK18996.1 PK12041.1 PK17350.1_2 PK05309.1_3 PK17848.3 PK29240.1_2 PK06439.1 PK22617.1_2 PK10676.2_2 PK25715.1_2 PK06180.2_2 PK08414.1 PK18572.1 PK00659.2 PK05342.1_2 PK06086.1_2 PK02872.2_2 PK05321.2 PK04499.1 PK09418.1 PK08984.1 PK06245.1_2 PK05249.3 PK02987.4_279
PK04696.3 PK17369.2_2 PK24499.1 PK02034.1 PK00869.2 PK00318.1 PK24513.1_3 PK08554.1 PK03496.2_2 PK18069.1 PK12601.1_2 PK27150.1_2 PK07391.1_3 PK12686.1 PK06135.1_2 PK11649.1 PK04182.1_2 PK07207.1 PK23293.1 PK02087.1_4 PK25682.1_3 PK25946.1 PK20038.1 PK21105.1 PK20672.1
PK27707.1_2 PK29585.1_4 PK00216.1_2 PK00531.1 PK05198.1 PK13708.1 PK29688.1_2 PK04919.1_4 PK12625.1 PK03829.1 PK01029.1 PK03978.1_3 PK05746.1_2 PK05445.1 PK27700.1 PK10977.2 PK00010.1 PK02007.1_3 PK08654.1_4 PK05117.2 PK12900.1 PK21011.1_3 PK28949.1 PK00231.2 PK27289.2
PK07286.2 PK01301.1 PK02821.1 PK21874.1 PK05461.1_2 PK25785.2 PK05814.1_2 PK21468.1 PK03151.1_3 PK08855.3_2 PK04541.1 PK02751.1_2 PK16367.2 PK22277.1_2 PK14177.2_2 PK26195.1 PK20900.1_2 PK16364.1_2 PK12308.3_2 PK24940.1 PK27100.1_2 PK19726.1 PK10798.1_2 PK00053.2 PK04169.3_2
PK13968.1 PK09998.1 PK01702.1_2 PK28968.1_2 PK16363.1 PK26523.1_2 PK05707.2_5 PK00445.1 PK28092.1 PK25554.1 PK16752.1_2 PK26838.1_2 PK11906.1_2 PK07597.2_2 PK29525.1_2 PK24296.1_3 PK01468.1_5 PK06117.4 PK25595.1_2 PK07290.3 PK24619.1_2 PK27450.1_3 PK10657.1 PK05476.3 PK05646.2
PK17369.1_16 PK07688.3 PK17074.2 PK24859.1_2 PK22273.1_2 PK26875.1 PK20417.3 PK04256.2_2 PK06648.1 PK20414.1 PK03219.2 PK13004.1 PK14760.1_2 PK07110.1 PK03861.1_2 PK12101.1_2 PK26669.1 PK07958.1 PK08191.1 PK13524.1 PK07126.1_2 PK07429.1 PK21222.1 PK02143.1 PK24688.1
PK00840.1 PK22730.1_4 PK08529.2 PK22969.1_5 PK20168.1_3 PK14510.2 PK17427.3_2 PK27803.1 PK02575.2 PK27861.1 PK17727.1_2 PK13608.1_3 PK20536.1_3 PK07378.1_2 PK06891.1 PK08108.2_3 PK22832.1 PK10282.1_2 PK27081.1_3 PK19771.1 PK17476.1 PK05266.2 PK09276.1_2 PK15086.1 PK00327.2
PK01612.1 PK00797.1 PK02044.2_2 PK25169.1_3 PK02464.1_4 PK03089.1 PK18711.1_6 PK28913.1 PK25517.1_2 PK04464.1 PK11018.1_27 PK25127.1 PK12108.1 PK08474.1 PK09634.1 PK01040.1_2 PK07378.1_3 PK02677.2_91 PK27959.1 PK25462.1 PK14052.1 PK22162.1 PK01587.1 PK11397.1 PK08457.1
PK02795.1_2 PK07554.1_2 PK10153.1 PK14023.1 PK01406.1 PK22431.1_3 PK14957.2 PK03100.1_6 PK13412.1 PK02464.1_3 PK20418.1 PK06232.3_6 PK17560.1 PK04273.2 PK12854.2 PK10145.2 PK16463.1 PK06301.1 PK07426.1_4 PK08138.1 PK06426.1 PK24378.1 PK23417.1 PK29782.1 PK01719.2_2
PK18242.1_3 PK25715.1 PK03407.1 PK09845.2_2 PK25262.1 PK12638.1_3 PK11189.1 PK06792.1_2 PK28486.1 PK10781.1 PK17369.9_18 PK13172.1 PK16011.1 PK08422.1 PK15966.1_2 PK05701.1_2 PK07494.1 PK17125.1_2 PK04499.1_2 PK28486.1_2 PK20117.1 PK26913.1 PK18150.1 PK26114.1 PK18510.2
PK05821.1 PK19743.1 PK27943.1_3 PK00957.2 PK25564.1_2 PK24197.1 PK00250.1 PK04430.1_4 PK10433.5_3 PK04742.2_6 PK27757.1_2 PK01895.1_3 PK23034.1 PK07262.1 PK21875.1_2 PK01973.1 PK05278.1 PK28705.1_3 PK05912.3 PK09654.1_2 PK00652.1 PK09965.1 PK02044.1_3 PK11952.1 PK29833.1_3
PK22761.1_2 PK26543.1_3 PK25374.1_3 PK23299.1_36 PK23299.1_10 PK15093.1_2 PK16724.1_3 PK17196.1 PK04341.1_5 PK05752.2_2 PK29199.1 PK13469.1 PK24550.1_3 PK03645.1_3 PK25462.1_2 PK03074.2 PK12407.1 PK21178.1 PK20545.1 PK25653.2 PK11100.1_2 PK01628.2_2 PK17369.1_65 PK11930.1 PK25030.1
PK21788.1_2 PK08904.1 PK18059.1 PK01661.1_3 PK21681.1_3 PK09231.1 PK18212.1_2 PK23245.1 PK10014.1 PK25577.1 PK23978.1 PK03149.1_2 PK19839.1_2 PK01269.2 PK06394.1_2 PK19239.1 PK01045.4 PK29310.1_2 PK07255.1 PK27792.1 PK04117.2_2 PK04464.2_2 PK28179.1 PK09848.1 PK00311.1
PK06930.2_3 PK08529.1_2 PK26178.1_2 PK12283.1 PK20560.2 PK03505.1 PK13561.1 PK01855.1 PK01885.1 PK06377.3 PK03044.1 PK24037.1 PK13527.1_2 PK13501.1 PK06588.2 PK21253.1 PK22139.1 PK00902.2_2 PK00908.1_2 PK06691.2 PK04229.2 PK16037.1_2 PK26838.1 PK14275.2 PK06754.1
PK25779.1 PK09408.2_3 PK11003.1 PK14916.1_3 PK05326.3 PK09335.1_2 PK02987.2_19 PK18700.1 PK09733.1_2 PK00984.1_2 PK21591.1_4 PK01701.1 PK05664.1_2 PK25708.2 PK03003.1 PK08827.1 PK03242.3 PK22178.1_2 PK12427.1_6 PK22082.1 PK19007.1 PK08122.1_3 PK17840.1 PK07388.1_4 PK11975.1
PK02677.2_170 PK28227.1_2 PK17797.1 PK18406.2 PK16617.1 PK15592.1_2 PK19476.1_3 PK19110.1 PK00390.2 PK15455.1_2 PK23493.1_11 PK20329.1 PK02172.1_3 PK14490.2 PK11315.1 PK18860.1_20 PK08140.2_2 PK28976.1 PK09745.2 PK00629.2 PK03655.2_2 PK11260.1_2 PK25792.1_2 PK01269.6 PK28989.1_4
PK12488.1 PK12651.2 PK08814.1_2 PK10490.2_2 PK03545.1_2 PK27768.1_2 PK10821.1 PK17554.2_4 PK17668.1_2 PK23357.3 PK08993.3 PK20477.1_2 PK05687.1 PK23428.1_2 PK28321.1_4 PK17369.9_4 PK16115.1_3 PK22287.1 PK24968.1_4 PK13316.1_4 PK22342.1 PK01904.4 PK21132.2 PK10271.1_3 PK10080.2_3
PK25593.1_4 PK16661.1 PK10309.1_2 PK15507.1 PK07429.1_3 PK21245.2_4 PK21182.1 PK06208.1_2 PK17107.1 PK16551.1_2 PK20019.1 PK15624.1 PK09513.1_2 PK24737.1 PK22114.1_6 PK12140.1 PK09705.6_2 PK08897.1_2 PK26338.4 PK19296.1 PK07949.1_2 PK06284.2 PK02987.2_147 PK27894.1 PK24845.1_2
PK13308.1 PK18188.1_2 PK08417.1 PK12784.1 PK06796.3 PK20512.1 PK11100.1_4 PK16839.1 PK12897.2 PK10237.1 PK06544.1_4 PK06772.1_4 PK05128.1 PK04840.1 PK12032.1 PK24276.1 PK13329.1 PK00334.1_3 PK16138.1 PK04368.1 PK20337.1_3 PK15164.1 PK09114.1 PK09319.1_3 PK14998.1
PK06605.1 PK01762.1 PK24550.1_2 PK17954.1_3 PK00275.3_2 PK29310.1 PK17448.1 PK01190.3 PK07347.1 PK21291.1_2 PK28309.1 PK22365.1 PK02355.1_2 PK08238.1_3 PK10301.1_3 PK15521.1_2 PK10997.3 PK11662.1_3 PK20326.1 PK28921.1 PK06129.4_2 PK16479.1 PK00423.2 PK23899.2 PK24784.1
PK11423.1_3 PK18600.1_2 PK29712.1 PK01810.1 PK27319.2 PK20386.1_2 PK11032.1 PK17554.2_5 PK01622.1_2 PK26457.1 PK03235.1 PK10329.1_2 PK04266.1_3 PK00305.3 PK08559.2 PK02991.1_2 PK20418.1_2 PK03655.1_2 PK26797.1 PK18965.2_3 PK16462.1 PK13677.1_2 PK23967.1_2 PK16604.1_3 PK09859.1
PK15117.1_2 PK21885.1_3 PK07597.1_2 PK25999.1 PK02674.1_3 PK25278.1_2 PK22959.2 PK12268.1_2 PK24483.1_2 PK13398.1 PK18107.1 PK00110.1 PK18640.2 PK25354.1_2 PK27235.1_2 PK10598.1_2 PK27450.2 PK16057.1_2 PK13075.1 PK08911.2 PK27320.1 PK20307.1_3 PK10676.2_4 PK09877.1 PK29833.1_2
PK03494.3_3 PK21570.3_2 PK01520.1_3 PK01719.1_3 PK21925.1 PK08605.1_2 PK01009.1_2 PK11166.4 PK10068.1 PK11070.1_4 PK25494.1_3 PK04941.1_4 PK17348.1_2 PK12868.1 PK02987.4_274 PK08188.1_5 PK02502.2 PK19604.1_2 PK20736.1 PK21219.1_10 PK17369.1_2 PK06845.2_2 PK23428.1 PK01622.1_3 PK20417.2_4
PK01392.1 PK12554.1 PK26934.1_3 PK09773.1_2 PK08568.1 PK29664.1_2 PK08188.1 PK17519.2_3 PK03376.2 PK21825.1_4 PK00154.1 PK07585.1 PK18047.1 PK06605.1_3 PK03058.3_6 PK21327.1_3 PK07741.1_3 PK02512.1 PK26275.1_3 PK25735.1 PK14966.1_2 PK15722.1 PK22641.1_2 PK00187.1 PK12488.1_2
PK26121.1_2 PK28705.1_2 PK04919.1 PK28805.1 PK11889.1_2 PK27173.1 PK20759.1_2 PK04061.1_3 PK01413.2_3 PK21142.1 PK27605.1 PK01551.1 PK21645.1 PK03744.4_2 PK18290.1_2 PK07317.2_2 PK22198.1 PK21475.1_2 PK22442.1_2 PK07022.2_2 PK20238.1 PK06288.1 PK08431.1_2 PK21170.2 PK13733.1_6
PK13564.1_2 PK04002.2 PK11829.1_4 PK18544.1 PK15928.1_3 PK02603.1_2 PK07058.1 PK21346.2 PK27857.1_2 PK13334.1 PK08027.1_3 PK03748.1 PK22802.1 PK05276.1 PK06075.1_4 PK05880.1 PK18611.1 PK01010.1_2 PK11825.1_2 PK16895.1_5 PK20266.1 PK06232.2_4 PK14528.1_2 PK17376.1_2 PK28834.1
PK11070.2_3 PK27858.1 PK24896.1_2 PK06614.4_196 PK21818.1_3 PK15185.1_2 PK10302.1 PK24941.1 PK08889.1_2 PK25171.1_2 PK27634.1 PK13906.1 PK19553.1_4 PK27940.1 PK03045.2_3 PK04577.3 PK11565.1_2 PK07069.1_2 PK03432.3_2 PK06486.1 PK10988.1 PK20172.1_3 PK27660.1 PK10953.4 PK13386.1_3
PK19972.1 PK09170.1 PK01628.2 PK19173.3_62 PK00260.1_116 PK27113.1_2 PK06779.4_2 PK00876.2 PK00736.1_2 PK21684.1_2 PK08728.1 PK08052.1_2 PK00736.2_3 PK07740.3_3 PK07017.1_3 PK03837.1 PK02321.1_2 PK22894.1_3 PK20078.1 PK09783.1_4 PK28304.1 PK04116.1 PK02932.1_10 PK07740.4_3 PK07529.1_3
PK09454.1_2 PK09454.1 PK27763.1 PK23357.1_4 PK06995.1_2 PK21822.1 PK10136.1_3 PK15122.1 PK09067.1 PK10080.1_4 PK08862.1_2 PK24042.1 PK13696.1_3 PK24361.1 PK02007.1_7 PK13958.1 PK01543.1_5 PK14393.1_4 PK22018.1_2 PK04642.3_3 PK24482.1_2 PK29667.1 PK01733.4 PK21162.1_2 PK00736.3_2
PK27871.1 PK00872.1_5 PK28927.1_3 PK22123.1 PK09016.1_2 PK04819.2_3 PK14968.1_2 PK23589.1 PK17878.1 PK10746.3 PK29051.1 PK24471.1_2 PK28942.1 PK03173.1_2 PK27390.1 PK15019.1_2 PK10022.1 PK00877.2_2 PK14283.2_3 PK10953.3 PK04819.1_3 PK20173.1_2 PK05113.1 PK02407.1_2 PK04659.1_6
PK29185.1 PK28519.1 PK08156.1 PK17339.1_2 PK12254.1_2 PK01262.2_2 PK10465.1 PK26193.1 PK17237.1 PK07139.1 PK04775.1 PK24663.2_2 PK24108.1_5 PK16479.1_2 PK27491.1_2 PK10359.1_4 PK01105.1 PK02936.2_2 PK27757.1 PK11232.1 PK11684.3 PK27943.1_2 PK12140.1_4 PK25042.1 PK02083.4_2
PK12849.1_3 PK18606.1_2 PK02407.1 PK11662.1_2 PK06086.3 PK13447.1_2 PK23844.1_2 PK01494.1 PK01800.1_2 PK14922.1_2 PK19588.1 PK06845.2 PK07900.3_2 PK17241.1 PK10768.1 PK18413.1 PK19087.1_2 PK21207.1 PK07090.1_3 PK00074.1 PK13300.1 PK11018.1_63 PK29217.1 PK12638.2 PK14283.1_5
PK20389.1_3 PK17605.1_2 PK04026.1_2 PK18881.1_2 PK26996.1 PK04603.1_2 PK12090.1 PK05499.1_3 PK08095.2 PK05077.1_3 PK17369.9 PK05270.1 PK09155.2 PK15329.1_3 PK03634.2_2 PK17369.9_13 PK21016.1 PK11470.2_2 PK20283.1_2 PK01843.1 PK16739.1 PK05812.1_2 PK25546.1 PK02932.1_20 PK01927.1_3
PK14913.1 PK06702.2 PK09319.1_4 PK04776.1_2 PK21531.2_4 PK05356.1 PK14476.1_2 PK23510.1_2 PK06211.2_2 PK28029.1 PK01224.1 PK11043.1 PK03070.1 PK02052.8 PK11645.1 PK29751.1_5 PK21681.1 PK26530.1 PK17548.2 PK16249.3 PK04417.3 PK28989.1 PK14739.1_2 PK13606.1_2 PK04959.1_2
PK02157.1_6 PK13766.3 PK01477.1 PK09275.2 PK25804.1 PK21645.1_2 PK01831.1_3 PK05973.1_2 PK16278.1_2 PK03122.1_3 PK25808.1_2 PK00114.1_2 PK06612.3_3 PK05064.3 PK18562.1 PK00580.1 PK24674.1_3 PK15248.1 PK03879.1_2 PK12601.1 PK26667.1 PK29207.1 PK03862.1_4 PK27070.1_132 PK25064.1_2
PK04625.1 PK18135.1 PK27157.1_3 PK19267.1_2 PK22018.1 PK21065.1_2 PK00689.1_2 PK15419.1_3 PK20025.1 PK20902.2_2 PK04335.1 PK24569.1 PK10473.2 PK05080.2_3 PK24660.1_2 PK17278.1_2 PK19378.1_2 PK16631.1_2 PK25273.1_2 PK07760.1_2 PK10242.2 PK06216.1_2 PK14708.1_3 PK12394.1 PK15594.1_2
PK21445.1 PK28748.1 PK11505.1 PK19060.1 PK16926.1_3 PK02899.2 PK19944.1 PK19255.1 PK12159.1_2 PK10612.1_3 PK24933.1 PK01242.1 PK12525.2_2 PK15554.1_2 PK15188.1 PK09744.1_3 PK25588.1 PK23493.1 PK13898.1 PK14053.1 PK21219.1_13 PK28646.1 PK19859.1_3 PK01733.4_3 PK24167.1_4
PK04229.1 PK16205.2 PK28537.1 PK14710.2 PK16933.1 PK20797.1_3 PK16242.1 PK12552.1_2 PK07972.1 PK16527.1 PK14645.3 PK19278.1 PK20635.1_2 PK22135.1 PK01305.1_2 PK07708.1_2 PK26507.1 PK16564.2_2 PK27390.1_2 PK01049.1_4 PK10855.1_5 PK26283.1 PK16673.1 PK09744.1_2 PK01269.4
PK05128.2 PK17376.1 PK21284.1 PK18444.2 PK15652.1 PK13616.1_2 PK07091.2 PK03144.1 PK07760.1 PK05181.1 PK13371.1_4 PK25169.1 PK02913.3_2 PK12419.1 PK02506.3 PK07415.1 PK20902.2 PK05222.1_2 PK00390.2_5 PK12850.1_2 PK12254.1 PK09333.1_2 PK18305.1_2 PK23016.1_2 PK03122.1_2
